FMN biosynthesis in Oceanomicrobium pacificus

Class: Cofactor biosynthesis. Proteins placed by automatic annotation (unreviewed entries).

Sub-pathway: FMN from riboflavin (ATP route)
Step 1 of 1: riboflavin kinase (EC 2.7.1.26); FAD synthase (EC 2.7.7.2). Genes: GSH16_02165 (A0A6B0TK57)
  riboflavin + ATP = FMN + ADP + H(+) [RHEA:14357]
  FMN + ATP + H(+) = FAD + diphosphate [RHEA:17237]
